A KEGG organism pathway
Organism: Lepisosteus oculatus (spotted gar) (Eukaryotes > Animals > Fishes > other Actinopterygii)
Genes are placed on KEGG's reference pathway by orthology. The organism may not use every step.

Interactions and regulation (reference wiring, genes placed by orthology):
- tgfb1b group (tgfb1b, tgfb5, tgfb2, tgfb3) activates tgfbr1b/tgfbr2b/tgfbr2l.
- tgfbr1b/tgfbr2b/tgfbr2l activates smad3b.
- ADP activates stk11.
- stk11 activates prkaa2 group (prkaa2, prkaa1, prkab1a, prkag3, prkag1, prkag2a, 102687363 [PRKAB]) and foxo1 group (foxo1, foxo3b, foxo4, foxo6) by phosphorylation.
- prkaa2 group activates foxo1 group by phosphorylation.
- AMP activates stk11.
- smad10a/smad4b activates smad3b.
- mapk10/mapk9/mapk8a activates foxo1 group by phosphorylation.
- stk4 activates foxo1 group by phosphorylation.
- nlk2 inhibits foxo1 group by phosphorylation.
- igf1 activates igf1ra.
- igf1ra activates irs1 group (irs1, irs2b, irs4b, 102684310 [IRS1]).
- irs1 group activates pik3ca group (pik3ca, pik3cb, pik3cd, pik3r2, pik3r3b, pik3r1, 102691786 [PIK3CA_B_D]).
- pik3ca group activates Phosphatidylinositol-3,4,5-trisphosphate.
- Phosphatidylinositol-3,4,5-trisphosphate activates pdpk1.
- pdpk1 activates chuk/ikbkb, akt2/akt3/akt1 and sgk1 group (sgk1, sgk2a, sgk3, 102691934 [SGK1]) by phosphorylation.
- sgk1 group inhibits foxo1 group by phosphorylation.
- akt2/akt3/akt1 activates chuk/ikbkb by phosphorylation.
- akt2/akt3/akt1 inhibits foxo1 group by phosphorylation.
- chuk/ikbkb inhibits foxo1 group by phosphorylation.
- chuk/ikbkb inhibits ptenb.
- ptenb inhibits Phosphatidylinositol-3,4,5-trisphosphate by dephosphorylation.
- 102694874 [INS]/102695073 [INS] activates insrb.
- insrb activates irs1 group.
- setd7 inhibits foxo1 group by methylation.
- L-Glutamate activates grm1.
- grm1 binds homer1b/homer3/homer2 and agap2.
- homer1b/homer3/homer2 indirectly activates pik3ca group.
- agap2 indirectly activates pik3ca group.
- il6 indirectly activates stat3.
- stat3 activates foxo1 group.
- il10 indirectly activates stat3.
- csnk1e activates foxo1 group by phosphorylation.
- mapk11 group (mapk11, mapk13, 102685390 [P38], 102695733 [P38], 102698741 [P38]) activates foxo1 group by phosphorylation.
- cdk2 inhibits foxo1 group by phosphorylation.
- usp7 inhibits foxo1 group.
- foxo1 group induces expression of ccnb1/ccnb2/ccnb3, ccnd1/ccnd3/ccnd2a, ccng2, cdkn2/102689462 [CDKN2B], cdkn2d/102682241 [CDKN2D], cdkn1a, cdkn1bb, rbl2, plk1 group (plk1, plk2b, plk3, plk4), gadd45ab group (gadd45ab, gadd45b, 102692997 [GADD45], 102693197 [GADD45], 102693673 [GADD45]), faslg, bcl2l11, tnfsf10/tnfsf18, bcl6aa/bcl6b, bnip3/102698806 [BNIP3], atg12, gabarapl2/gabarapb/102692047 [GABARAP], cat, sod2, atm, pck1, g6pc1a.1 group (g6pc1a.1, g6pc, g6pc2, g6pc3), il7r, klf2a, s1pr1/s1pr4/102689955 [S1PR1], rag1/rag2 and fbxo25/fbxo32.
- egf activates egfra.
- egfra activates grb2a.
- grb2a activates sos1/sos2.
- sos1/sos2 activates hras/kras/nras.
- hras/kras/nras activates braf/raf1b/araf.
- braf/raf1b/araf activates map2k1/map2k2a by phosphorylation.
- map2k1/map2k2a activates mapk1 by phosphorylation.
- mapk1 inhibits foxo1 group by phosphorylation.

Genes:
- pik3ca (102685070): phosphatidylinositol 4,5-bisphosphate 3-kinase catalytic subunit alpha isoform [K00922; EC 2.7.1.153]
- pik3cb (102688673): phosphatidylinositol 4,5-bisphosphate 3-kinase catalytic subunit beta isoform isoform X1 [K00922; EC 2.7.1.153]
- 102691786: phosphatidylinositol 4,5-bisphosphate 3-kinase catalytic subunit alpha isoform-like [K00922; EC 2.7.1.153]
- pik3cd (102695429): phosphatidylinositol 4,5-bisphosphate 3-kinase catalytic subunit delta isoform [K00922; EC 2.7.1.153]
- g6pc1a.1 (102689892): glucose-6-phosphatase-like isoform X1 [K01084; EC 3.1.3.9]
- g6pc (102690091): glucose-6-phosphatase isoform X1 [K01084; EC 3.1.3.9]
- g6pc2 (102691948): glucose-6-phosphatase 2 isoform X1 [K01084; EC 3.1.3.9]
- g6pc3 (102692158): glucose-6-phosphatase 3 [K01084; EC 3.1.3.9]
- ptenb (102685186): phosphatidylinositol 3,4,5-trisphosphate 3-phosphatase and dual-specificity protein phosphatase PTEN isoform X1 [K01110; EC 3.1.3.16, 3.1.3.48, 3.1.3.67]
- pck1 (102694774): phosphoenolpyruvate carboxykinase, cytosolic [GTP] [K01596; EC 4.1.1.32]
- cdk2 (102687949): cyclin-dependent kinase 2 [K02206; EC 2.7.11.22]
- pik3r2 (102687995): phosphatidylinositol 3-kinase regulatory subunit beta isoform X2 [K02649]
- pik3r3b (102693436): phosphatidylinositol 3-kinase regulatory subunit gamma isoform X3 [K02649]
- pik3r1 (102696821): phosphatidylinositol 3-kinase regulatory subunit alpha isoform X3 [K02649]
- hras (102697398): GTPase HRas [K02833]
- sos1 (102692301): son of sevenless homolog 1 isoform X1 [K03099]
- sos2 (102696513): son of sevenless homolog 2 isoform X1 [K03099]
- cat (102698178): catalase [K03781; EC 1.11.1.6]
- skp2 (102683784): S-phase kinase-associated protein 2 isoform X1 [K03875]
- s1pr1 (102683081): sphingosine 1-phosphate receptor 1 [K04288]
- 102689955: sphingosine 1-phosphate receptor 1 [K04288]
- s1pr4 (102696149): sphingosine 1-phosphate receptor 4 [K04293]
- egf (102689722): pro-epidermal growth factor isoform X1 [K04357]
- egfra (102688253): epidermal growth factor receptor isoform X1 [K04361; EC 2.7.10.1]
- grb2a (102696581): growth factor receptor-bound protein 2 [K04364]
- braf (102693824): serine/threonine-protein kinase B-raf isoform X2 [K04365; EC 2.7.11.1]
- raf1b (102692545): RAF proto-oncogene serine/threonine-protein kinase isoform X1 [K04366; EC 2.7.11.1]
- map2k1 (102691532): dual specificity mitogen-activated protein kinase kinase 1 isoform X1 [K04368; EC 2.7.12.2]
- map2k2a (102686784): dual specificity mitogen-activated protein kinase kinase 2 isoform X1 [K04369; EC 2.7.12.2]
- mapk1 (102683764): mitogen-activated protein kinase 1 [K04371; EC 2.7.11.24]
- tgfbr2b (102682723): TGF-beta receptor type-2 isoform X1 [K04388; EC 2.7.11.30]
- tgfbr2l (102692092): TGF-beta receptor type-2-like isoform X1 [K04388; EC 2.7.11.30]
- faslg (102682852): tumor necrosis factor ligand superfamily member 6 [K04389]
- gadd45ab (102684543): growth arrest and DNA damage-inducible protein GADD45 alpha isoform X1 [K04402]
- gadd45b (102685769): growth arrest and DNA damage-inducible protein GADD45 beta [K04402]
- 102692997: growth arrest and DNA damage-inducible protein GADD45 gamma-like [K04402]
- 102693197: growth arrest and DNA damage-inducible protein GADD45 gamma-like [K04402]
- 102693673: growth arrest and DNA damage-inducible protein GADD45 gamma-like [K04402]
- stk4 (102697455): serine/threonine-protein kinase 4 [K04411]
- mapk10 (102687878): mitogen-activated protein kinase 10 isoform X4 [K04440; EC 2.7.11.24]
- mapk9 (102691138): mitogen-activated protein kinase 9 isoform X4 [K04440; EC 2.7.11.24]
- mapk8a (102692400): mitogen-activated protein kinase 8 isoform X1 [K04440; EC 2.7.11.24]
- 102685390: mitogen-activated protein kinase 14A-like [K04441; EC 2.7.11.24]
- 102695733: mitogen-activated protein kinase 12-like [K04441; EC 2.7.11.24]
- mapk11 (102695926): mitogen-activated protein kinase 11-like [K04441; EC 2.7.11.24]
- mapk13 (102695970): mitogen-activated protein kinase 13-like [K04441; EC 2.7.11.24]
- 102698741: mitogen-activated protein kinase 14A isoform X2 [K04441; EC 2.7.11.24]
- akt2 (102684446): RAC-beta serine/threonine-protein kinase [K04456; EC 2.7.11.1]
- akt3 (102690433): RAC-gamma serine/threonine-protein kinase isoform X1 [K04456; EC 2.7.11.1]
- akt1 (102691207): RAC-alpha serine/threonine-protein kinase [K04456; EC 2.7.11.1]
- chuk (102691336): inhibitor of nuclear factor kappa-B kinase subunit alpha isoform X1 [K04467; EC 2.7.11.10]
- nlk2 (102693051): serine/threonine-protein kinase NLK [K04468; EC 2.7.11.24]
- crebbpa (102689543): CREB-binding protein isoform X1 [K04498; EC 2.3.1.48]
- ep300a (102694958): histone acetyltransferase p300 [K04498; EC 2.3.1.48]
- smad10a (102684763): mothers against decapentaplegic homolog 4 [K04501]
- smad4b (102696431): LOW QUALITY PROTEIN: mothers against decapentaplegic homolog 4 [K04501]
- ccnd1 (102687804): G1/S-specific cyclin-D1 [K04503]
- 102694874: insulin-like [K04526]
- 102695073: insulin-like isoform X2 [K04526]
- insrb (102696537): insulin receptor isoform X1 [K04527; EC 2.7.10.1]
- sod2 (102689096): superoxide dismutase [Mn], mitochondrial [K04564; EC 1.15.1.1]
- grm1 (102687262): metabotropic glutamate receptor 1 [K04603]
- tgfbr1b (102688795): TGF-beta receptor type-1 [K04674; EC 2.7.11.30]
- cdkn2 (102686533): cyclin-dependent kinase inhibitor 2B [K04685]
- 102689462: cyclin-dependent kinase inhibitor 2B [K04685]
- stat3 (102697118): signal transducer and activator of transcription 3 [K04692]
- tnfsf10 (102695414): tumor necrosis factor ligand superfamily member 10 [K04721]
- tnfsf18 (107077552): tumor necrosis factor ligand superfamily member 10-like [K04721]
- atm (102685994): LOW QUALITY PROTEIN: serine-protein kinase ATM [K04728; EC 2.7.11.1]
- il7r (107076551): interleukin-7 receptor subunit alpha [K05072]
- igf1ra (102690467): insulin-like growth factor 1 receptor [K05087; EC 2.7.10.1]
- il6 (107078662): interleukin-6 [K05405]
- il10 (102692739): interleukin-10 [K05443]
- igf1 (102694945): insulin-like growth factor I isoform X3 [K05459]
- ccnb1 (102696430): G2/mitotic-specific cyclin-B1 [K05868]
- pdpk1 (102691100): 3-phosphoinositide-dependent protein kinase 1 [K06276; EC 2.7.11.1]
- 102682241: cyclin-dependent kinase inhibitor 2D [K06623]
- cdkn2d (102688779): cyclin-dependent kinase inhibitor 2D [K06623]
- cdkn1bb (102688046): cyclin-dependent kinase inhibitor 1B [K06624]
- cdkn1a (102697870): cyclin-dependent kinase inhibitor 1A [K06625]
- plk1 (102690553): LOW QUALITY PROTEIN: serine/threonine-protein kinase PLK1 [K06631; EC 2.7.11.21]
- mdm2 (102692011): E3 ubiquitin-protein ligase Mdm2 isoform X1 [K06643; EC 2.3.2.27]
- irs2b (102682802): insulin receptor substrate 2 [K07187]
- irs4b (102693755): insulin receptor substrate 4 isoform X3 [K07187]
- slc2a4 (102682554): solute carrier family 2, facilitated glucose transporter member 4 [K07191]
- prkaa2 (102693561): 5'-AMP-activated protein kinase catalytic subunit alpha-2 isoform X2 [K07198; EC 2.7.11.31]
- prkaa1 (102698529): 5'-AMP-activated protein kinase catalytic subunit alpha-1 [K07198; EC 2.7.11.31]
- 102687363: 5'-AMP-activated protein kinase subunit beta-2-like isoform X1 [K07199]
- prkab1a (102688739): 5'-AMP-activated protein kinase subunit beta-1 [K07199]
- prkag3 (102683132): 5'-AMP-activated protein kinase subunit gamma-3 isoform X2 [K07200]
- prkag1 (102683649): 5'-AMP-activated protein kinase subunit gamma-1 [K07200]
- prkag2a (102684542): 5'-AMP-activated protein kinase subunit gamma-2 isoform X1 [K07200]
- foxo1 (102685236): forkhead box protein O1 [K07201]
- ikbkb (102690045): LOW QUALITY PROTEIN: inhibitor of nuclear factor kappa-B kinase subunit beta [K07209; EC 2.7.11.10]
- stk11 (102684679): serine/threonine-protein kinase STK11 isoform X1 [K07298; EC 2.7.11.1]
- kras (102696189): GTPase KRas isoform X3 [K07827]
- nras (102691327): GTPase NRas [K07828]
- atg12 (102693463): ubiquitin-like protein ATG12 [K08336]
- 102692047: gamma-aminobutyric acid receptor-associated protein-like 1 [K08341]
- gabarapl2 (102692447): gamma-aminobutyric acid receptor-associated protein-like 2 [K08341]
- gabarapb (102695187): gamma-aminobutyric acid receptor-associated protein [K08341]
- araf (102687735): LOW QUALITY PROTEIN: serine/threonine-protein kinase A-Raf-like [K08845; EC 2.7.11.1]
- plk2b (102689579): serine/threonine-protein kinase PLK2 [K08861; EC 2.7.11.21]
- plk3 (102689064): serine/threonine-protein kinase PLK3 [K08862; EC 2.7.11.21]
- plk4 (102682835): serine/threonine-protein kinase PLK4 isoform X1 [K08863; EC 2.7.11.21]
- csnk1e (102698846): casein kinase I isoform epsilon-like [K08960; EC 2.7.11.1]
- foxo3b (102689034): forkhead box protein O3 [K09408]
- ccng2 (102691981): cyclin G2 [K10146]
- ccnd3 (102684393): G1/S-specific cyclin-D3 [K10151]
- ccnd2a (102696519): G1/S-specific cyclin-D2 isoform X1 [K10151]
- fbxo25 (102688756): F-box only protein 25 isoform X2 [K10305]
- fbxo32 (102688806): F-box only protein 32 [K10305]
- rag1 (102699115): V(D)J recombination-activating protein 1 [K10628; EC 2.3.2.27]
- rag2 (102682206): recombination-activating protein 2 [K10988]
- sirt1 (102695850): NAD-dependent protein deacetylase sirtuin-1 [K11411; EC 2.3.1.286]
- setd7 (102697545): histone-lysine N-methyltransferase SETD7 [K11431; EC 2.1.1.364]
- usp7 (102694564): ubiquitin carboxyl-terminal hydrolase 7 [K11838; EC 3.4.19.12]
- foxo4 (102686757): forkhead box protein O4 [K12358]
- 102691934: serine/threonine-protein kinase Sgk1-like [K13302; EC 2.7.11.1]
- sgk1 (102695315): serine/threonine-protein kinase Sgk1 isoform X3 [K13302; EC 2.7.11.1]
- sgk2a (102685211): serine/threonine-protein kinase Sgk2 [K13303; EC 2.7.11.1]
- sgk3 (102688987): serine/threonine-protein kinase Sgk3 isoform X1 [K13304; EC 2.7.11.1]
- tgfb1b (102698936): transforming growth factor beta-1 [K13375]
- tgfb5 (102682814): transforming growth factor beta-2-like [K13376]
- tgfb2 (102683493): transforming growth factor beta-2 [K13376]
- tgfb3 (102691880): transforming growth factor beta-3 [K13377]
- homer1b (102682353): homer [K15010]
- homer3 (102690234): homer [K15010]
- homer2 (102698071): homer [K15010]
- bnip3 (102688967): BCL2/adenovirus E1B 19 kDa protein-interacting protein 3 [K15464]
- 102698806: BCL2/adenovirus E1B 19 kDa protein-interacting protein 3-like [K15464]
- bcl6aa (102682251): B-cell lymphoma 6 protein [K15618]
- bcl6b (102683711): B-cell lymphoma 6 protein [K15618]
- 102684310: insulin receptor substrate 2-A-like [K16172]
- irs1 (102696987): insulin receptor substrate 1 [K16172]
- rbl2 (102685692): retinoblastoma-like protein 2 [K16332]
- bcl2l11 (102696791): Bcl-2-like protein 11 [K16341]
- klf2a (102696214): Krueppel-like factor 2 [K17845]
- foxo6 (102693551): forkhead box protein O6 [K17847]
- agap2 (102686736): arf-GAP with GTPase, ANK repeat and PH domain-containing protein 2 [K17848]
- ccnb2 (102684789): G2/mitotic-specific cyclin-B2 [K21770]
- ccnb3 (102692551): G2\/mitotic-specific cyclin-B3 [K21771]
- smad3b (102692333): mothers against decapentaplegic homolog 3 isoform X5 [K23605]

The pathway described above: FoxO signaling pathway - Lepisosteus oculatus (spotted gar)
KEGG pathway loc04068
Class: Environmental Information Processing > Signal transduction

The forkhead box O (FOXO) family of transcription factors regulates the expression of genes in cellular physiological events including apoptosis, cell-cycle control, glucose metabolism, oxidative stress resistance, and longevity. A central regulatory mechanism of FOXO proteins is phosphorylation by the serine-threonine kinase Akt/protein kinase B (Akt/PKB), downstream of phosphatidylinositol 3-kinase (PI3K), in response to insulin or several growth factors. Phosphorylation at three conserved residues results in the export of FOXO proteins from the nucleus to the cytoplasm, thereby decreasing expression of FOXO target genes. In contrast, the stress-activated c-Jun N-terminal kinase (JNK) and the energy sensing AMP-activated protein kinase (AMPK), upon oxidative and nutrient stress stimuli phosphorylate and activate FoxOs. Aside from PKB, JNK and AMPK, FOXOs are regulated by multiple players through several post-translational modifications, including phosphorylation, but also acetylation, methylation and ubiquitylation.
